Pathway: Novobiocin biosynthesis - Alloalcanivorax dieselolei
KEGG pathway adi00401
Organism: Alloalcanivorax dieselolei (Prokaryotes > Bacteria > other Gammaproteobacteria > Alloalcanivorax)
Genes are placed on KEGG's reference pathway by orthology. The organism may not use every step.
Class: Metabolism > Biosynthesis of other secondary metabolites

## Reactions
L-Tyrosine <=> 3-(4-Hydroxyphenyl)pyruvate. L-Tyrosine + 2-Oxoglutarate <=> 3-(4-Hydroxyphenyl)pyruvate + L-Glutamate (R00734, EC 2.6.1.1, 2.6.1.9). Catalysed by aspartate aminotransferase: B5T_00409, aspC (B5T_01761); histidinol-phosphate aminotransferase: hisC-2 (B5T_02977), hisC-1 (B5T_03565).
Prephenate => 3-(4-Hydroxyphenyl)pyruvate. Prephenate + NAD+ <=> 3-(4-Hydroxyphenyl)pyruvate + CO2 + NADH + H+ (R01728, EC 1.3.1.12). Catalysed by cyclohexadieny/prephenate dehydrogenase / 3-phosphoshikimate 1-carboxyvinyltransferase: tyrA (B5T_02976).
